Organism: Paraburkholderia monticola. Proteins placed by automatic annotation (unreviewed entries).

Sub-pathway: GDP-L-fucose from GDP-alpha-D-mannose
Step 2 of 2: GDP-L-fucose synthase (EC 1.1.1.271). Genes: fcl (CI15_03215, A0A149Q0X7)
  GDP-beta-L-fucose + NADP(+) = GDP-4-dehydro-alpha-D-rhamnose + NADPH + H(+) [RHEA:18885]

Pathway: GDP-L-fucose biosynthesis via de novo pathway (nucleotide-sugar biosynthesis) in Paraburkholderia monticola.
